ccrgem Chondrus 1.3: L-lysine biosynthesis III
Organism: Chondrus crispus
5 reactions and 9 genes.

1. diaminopimelate decarboxylase
   meso-diaminopimelate + H+ → L-lysine + CO2  (cytosol)
   Genes: (CHC_T00004243001_1) or (CHC_T00009352001_1) or (CHC_T00009352001)

2. L-Aspartate-4-semialdehyde hydro-lyase (adding pyruvate and
   pyruvate + L-aspartate-semialdehyde → H+ + H2O + (2S,4S)-4-hydroxy-2,3,4,5-tetrahydrodipicolinate  (cytosol)
   Genes: CHC_T00006235001_1

3. RXN-14014
   (2S,4S)-4-hydroxy-2,3,4,5-tetrahydrodipicolinate + H+ + NADPH → (S)-2,3,4,5-tetrahydrodipicolinate + NADP+ + H2O  (cytosol)
   Genes: CHC_T00003353001_1

4. ATP:L-aspartate 4-phosphotransferase
   ATP + L-aspartate ⇌ ADP + L-aspartyl-4-phosphate  (cytosol)
   Genes: (CHC_T00002228001_1) or (CHC_T00008550001_1)

5. aspartate-semialdehyde dehydrogenase (AsA dehydrogenase)
   NADP+ + L-aspartate-semialdehyde + phosphate ⇌ L-aspartyl-4-phosphate + H+ + NADPH  (cytosol)
   Genes: (CHC_T00009423001) or (CHC_T00009423001_1)